Organism: Calamus simplicifolius
Source: MapMan bin assignment (PLAZA 5.0)

Genes assigned to this bin (1):
- CALSI_Maker00007058

MapMan bin: RNA biosynthesis > RNA polymerase II-dependent transcription > upstream transcription pausing > regulatory protein (BDR)
Identifier: 15.3.7.1
Parent bin: RNA biosynthesis > RNA polymerase II-dependent transcription > upstream transcription pausing
